Organism: Shigella boydii CDC 3083-94. Proteins placed by automatic annotation (unreviewed entries).

Sub-pathway: XMP from IMP
Step 1 of 1: IMP dehydrogenase (EC 1.1.1.205). Genes: guaB (SbBS512_E2883, B2TXT3)
  IMP + NAD(+) + H2O = XMP + NADH + H(+) [RHEA:11708]

Pathway: XMP biosynthesis via de novo pathway (purine metabolism) in Shigella boydii CDC 3083-94.
